Pathway: Fatty acid degradation - Furfurilactobacillus cerevisiae
KEGG pathway fcq00071
Organism: Furfurilactobacillus cerevisiae (Prokaryotes > Bacteria > Bacilli > Furfurilactobacillus)
The steps and any description are KEGG's general ones. This genome's genes are matched to them by orthology.
Only part of this genome's gene assignments is listed here.
Class: Metabolism > Lipid metabolism

Reactions
- Primary alcohol <=> Aldehyde. Primary alcohol + NAD+ <=> Aldehyde + NADH + H+ (R00623, EC 1.1.1.1). Catalysed by acetaldehyde dehydrogenase / alcohol dehydrogenase: adhE (ABUE36_12530).
